EMBL GEMs Pantoea ananatis LMG 20103: Exchange and demand reactions
Organism: Pantoea ananatis LMG 20103
327 reactions.

Boundary reactions, extracellular space, both ways: (R)-Propane-1,2-diol; (S)-Propane-1,2-diol; D-Glucose; H2O; 1,4-alpha-D-glucan; 2',3'-Cyclic AMP; 2',3'-Cyclic CMP; 2',3'-Cyclic GMP; 2',3'-Cyclic UMP; Meso-2,6-Diaminoheptanedioate; H+; 2-Phosphoglycolate; 3,4-Dihydroxyphenylacetaldehyde; L-Leucine; 3'-AMP; 3'-cmp; 3'-GMP; 3 Hydroxyphenylacetic acid; 3-Hydroxypropanoate; 3-Oxoadipate; L-alanine-D-glutamate-meso-2,6-diaminoheptanedioate; 3'-UMP; 4-Hydroxybenzoate; 4-Hydroxyphenylacetaldehyde; L-Alanine; 4-Hydroxy-L-threonine; Chloride; L-alanine-D-glutamate-meso-2,6-diaminoheptanedioate-D-alanine; 5-Dehydro-D-gluconate; 5-Methylthio-D-ribose; L-Arabinose; Alpha-L-Arabinan (3 subunits); 4-Aminobutanoate; Acetaldehyde; N-Acetyl-D-galactosamine 1-phosphate; N-Acetyl-D-galactosamine; N-Acetyl-D-glucosamine 1-phosphate; N-Acetyl-D-glucosamine; Acetate; Choline; N-Acetyl-D-mannosamine; N-Acetylmuramate; N-Acetylneuraminate; 4-Amino-4-deoxy-L-arabinose modified core oligosaccharide lipid A; Phosphate; O-Acetyl-L-serine; Adenosine; Inosine; Ammonium; Adenine; Agmatine; 2-Oxoglutarate; L-Malate; D-Alanyl-D-alanine; L-Asparagine; L-Cysteine; D-Alanine; L-Glutamine; Glycine; L-Serine; L-Threonine; L-Arginine; Allantoin; AMP; Cys-Gly; Maltose; Maltotriose; N-Acetyl-D-glucosamine(anhydrous)N-Acetylmuramic acid; D Arabinose; Fe3+; Arbutin; L-Lysine; Ornithine; L-Aspartate; L-Phenylalanine; Arsenite; Arsenate; Potassium; L-Proline; Beta-Alanine; Cellobiose; Methanol; Alpha Methyl D glucoside; Beta Methylglucoside; Butanol; Butanesulfonate; Butyrate (n-C4:0); Benzoate; Calcium; N,N'-diacetylchitobiose; Citrate; L-Citrulline; Magnesium; Mn2+; Co2+; Zinc; Succinate; Formate; Cold adapted KDO(2)-lipid (A); Oxalate; CMP; CO2; Core oligosaccharide lipid A; Core oligosaccharide lipid A diphosphate; L-Carnitine; Cytosine; Cu2+; Cu+; Hydrogen cyanide; Cyanate; O2; D-Cysteine; L-Glutamate; Cytidine; Diacetyl; Deoxyadenosine; Deoxyinosine; DAMP; Decanoate (n-C10:0); DCMP; Deoxycytidine; Dodecanoate (n-C12:0); 2-Dehydro-3-deoxy-D-gluconate; DGMP; Deoxyguanosine; Dihydroxyacetone; DIMP; D-Lactate; Dimethyl sulfide; Dimethyl sulfoxide; Dopamine; Deoxyribose; D-Serine; DTMP; DUMP; Deoxyuridine; 1-deoxy-D-xylulose; (enterobacterial common antigen)x4 core oligosaccharide lipid A; Phosphoethanolamine KDO(2)-lipid (A); D-Galacturonate; Hexadecanoate (n-C16:0); Hexadecenoate (n-C16:1); Octadecanoate (n-C18:0); Octadecenoate (n-C18:1); Tetradecanoate (n-C14:0); Ethanolamine; Ethanesulfonate; Ethanol; H2; D-Fructose 6-phosphate.

Boundary reactions, extracellular space, both ways: Formaldehyde; Fe2+; Enterochelin; Fe-enterobactin; Formamide; D-Fructose; D-Fructuronate; L-Fucose; Fumarate; D-Glucose 1-phosphate; Sn-Glycero-3-phosphocholine; Sn-Glycero-3-phosphoethanolamine; Glycerophosphoglycerol; Sn-Glycero-3-phospho-1-inositol; Glycerophosphoserine; D-Glucose 6-phosphate; Alpha-D-Galactose 1-phosphate; D-Galactose; Beta D-Galactose; L-Galactonate; D-Galactonate; D-Galactarate; Galactitol; D-Glucosamine 6-phosphate; D-Glucosamine; GDP; Reduced glutathione; D-Gluconate; D-Glucarate; D-Glucuronate 1-phosphate; D-Glucuronate; Beta-1,3/1,4-glucan (Barley, n=6, Glc beta1->3,4 Glc); Beta-1,3/1,4-glucan (Barley, n=4, Glc beta1->3,4 Glc); Glycerol 3-phosphate; D-Glyceraldehyde; Glycine betaine; Glycerol 2-phosphate; (R)-Glycerate; Glycolate; Glycerol; GMP; Guanosine; Hydrogen peroxide; GTP; Guanine; Hydrogen sulfide; 3-hydroxycinnamic acid; Hexanesulfonate; L-Histidine; L-Homoserine; 4-Hydroxyphenylacetate; 3-(3-hydroxy-phenyl)propionate; Hydroquinone; Hypoxanthine; Hexanoate (n-C6:0); Taurine; Isobutyrate; Isocitrate; Indole 3 acetaldehyde; L-Idonate; L-Isoleucine; IMP; Indole; Myo-Inositol; Isethionic acid; KDO(2)-lipid IV(A); Lactose; L-alanine-D-glutamate; L-alanine-L-glutamate; KDO(2)-lipid (A); Hepta-acylated core oligosaccharide lipid A (E. coli); Hepta-acylated KDO(2)-lipid (A); Lipoate; L-Lactate; Laminaribiose; L-Lyxose; D-Malate; Maltohexaose; Maltopentaose; Maltotetraose; D-Mannose 1-phosphate; D-Mannose 6-phosphate; D-Mannose; 2(alpha-D-Mannosyl)-D-glycerate; Melibiose; L-Methionine; L-Methionine Sulfoxide; L-methionine-R-sulfoxide; S-Methyl-L-methionine; D-Mannitol; Molybdate; Methanesulfonate; Nitrous oxide; Nitrogen; Nicotinate; NMN; Nitrite; UMP; N Ribosylnicotinamide C11H15N2O5; Nitrate; Nitric oxide; Uridine; Oxaloacetate; Octanoate (n-C8:0); Orotate; Phenylacetaldehyde; Phenylacetic acid; Phenethylamine; (R)-Pantothenate; Propanal; Propionate (n-C3:0); Phenylpropanoate; Phosphonate; L-Prolinylglycine; O-Phospho-L-serine; Putrescine; Pyruvate; Quinate; UDPglucose; Sulfate; L-Tryptophan; L-Tyrosine; L-Valine; Alpha-D-Ribose 5-phosphate; Raffinose; Ribitol; Spermidine; Thiocyanate; UDPgalactose; Urea; D-Ribose; L-Rhamnose; Salmochelin-S4-Fe-III; Salmochelin-S4; D-Sorbitol; Shikimate; Sulfite; Sulfur; Sucrose; Sulfoacetate; D-tartrate; L-tartrate; Tetrathionate; Thiamin; Thymidine; Thymine; L-Threonine O-3-phosphate; Trimethylamine; Trimethylamine N-oxide; Toluene.

Boundary reactions, extracellular space, both ways: Trehalose; Thiosulfate; Tetradecenoate (n-C14:1); Tyramine; Phosphotyrosine; UDP-N-acetyl-D-glucosamine; UDP-N-acetyl-D-galactosamine; UDP-D-glucuronate; Uracil; Xanthine; Xanthosine 5'-phosphate; Xanthosine; Xylan (12 backbone units, 3 glcur side chain); Xylan (4 backbone units, 1 glcur side chain); Xylan (8 backbone units, 2 glcur side chain); Xylotriose; D-Xylose; Xylobiose; L-Xylulose.

Boundary reactions, cytosol, leaves the system: 2-Octaprenyl-6-hydroxyphenol; 4-Hydroxy-benzyl alcohol; 5'-deoxyribose; Bis-molybdopterin guanine dinucleotide; Heme O; 4-hydroxy-5-methyl-3(2H)-furanone; Lipoate (protein bound); Siroheme.